Organism: Physcomitrium patens
Source: MapMan bin assignment (PLAZA 5.0)

Genes assigned to this bin (1):
- LOC112288744 (dihydroxy-acid dehydratase, chloroplastic)

MapMan bin: Amino acid metabolism > biosynthesis > pyruvate family > pyruvate-derived amino acids > dihydroxy-acid dehydratase
Identifier: 4.1.3.2.3
Parent bin: Amino acid metabolism > biosynthesis > pyruvate family > pyruvate-derived amino acids
